Organism: Bacillus subtilis 168
Source: BsubCyc 2.6
This pathway was predicted computationally in this organism.

Reactions in order:
1. 2 L-arginine + 3 NADPH + H+ + 4 oxygen => 2 L-citrulline + 2 nitric oxide + 3 NADP+ + 4 H2O (EC 1.14.13.39)
   enzyme: nitric-oxide synthase, encoded by nosA (BSU07630); evidence: experimental, PMID 11856757. Note: Activity was measured with the heterologous redox partner nNOSred (a model reductase domain) [PMID 11856757].
   follows step 3
2. L-aspartate + L-citrulline + ATP => H+ + L-arginino-succinate + diphosphate + AMP (EC 6.3.4.5)
   enzyme: argininosuccinate synthase, encoded by argG (BSU29450)
3. L-arginino-succinate => L-arginine + fumarate (EC 4.3.2.1)
   enzyme: argininosuccinate lyase, encoded by argH (BSU29440)

Genes (3): nosA, argG, argH

The pathway described above is: citrulline-nitric oxide cycle

Identifier: PWY-4983
Synonyms: citrulline-NO cycle; nitric oxide biosynthesis II
Pathway class: L-arginine Degradation; L-arginine Biosynthesis; Nitric Oxide Biosynthesis
Evidence: computational
